One subsystem of KBase model GCF_000196235.1, a genome-scale metabolic model of Arthrobacter sp. FB24: 7 reactions and 19 genes.
The model file names no subsystems; reactions are grouped by the subsystem or pathway that their identifiers have in BiGG, VMH, KEGG or MetaCyc, so a group may be only a fragment of its pathway.

- H+ [extracellular space] + Nitrite [extracellular space] <-> H+ [cytosol] + Nitrite [cytosol]. nitrite transport in via proton symport, reversible, encoded by ARTH_RS04315 and ARTH_RS06435.
- H2O [cytosol] + ATP [cytosol] + Cd2+ [cytosol] -> ADP [cytosol] + Phosphate [cytosol] + H+ [cytosol] + Cd2+ [extracellular space]. Cadmium-translocating P-type ATPase (EC 3.6.3.3, 3.6.3.46, 3.A.3.-.-), encoded by ARTH_RS22685 and ARTH_RS20805 and ARTH_RS21520 and ARTH_RS22145 and ARTH_RS21420 and ARTH_RS21655 and ARTH_RS01735.
- H2O [cytosol] + ATP [cytosol] + Phosphate [extracellular space] <-> ADP [cytosol] + 2 Phosphate [cytosol] + H+ [cytosol]. phosphate-transporting ATPase (EC 3.6.3.27, 3.A.1.7.-, 7.3.2.1), encoded by ARTH_RS01045 and ARTH_RS01055 and ARTH_RS01060 and ARTH_RS01050.
- H2O [cytosol] + ATP [cytosol] + Zn2+ [extracellular space] -> ADP [cytosol] + Phosphate [cytosol] + Zn2+ [cytosol] + H+ [cytosol]. zinc transport via ABC system (EC 3.A.1.15.-, 7.2.2.s), encoded by ARTH_RS13410 and ARTH_RS13405 and ARTH_RS13415.
- H2O [cytosol] + ATP [cytosol] + K+ [extracellular space] -> ADP [cytosol] + Phosphate [cytosol] + H+ [cytosol] + K+ [cytosol]. K(+)-importing ATPase (EC 3.6.3.10, 3.6.3.12, 7.2.2.d), encoded by ARTH_RS09505 or ARTH_RS09500 or ARTH_RS09510.
- H2O [cytosol] + ATP [cytosol] + fe3 [extracellular space] -> ADP [cytosol] + Phosphate [cytosol] + H+ [cytosol] + fe3 [cytosol]. ATP phosphohydrolase (ferric-ion-transporting) (EC 3.6.3.30, 7.2.2.e), no gene assigned.
- H2O [cytosol] + ATP [cytosol] + Hg2+ [cytosol] -> ADP [cytosol] + Phosphate [cytosol] + H+ [cytosol] + Hg2+ [extracellular space]. Mercury (Hg+2) ABC transporter, encoded by ARTH_RS22685 and ARTH_RS20805 and ARTH_RS21520 and ARTH_RS22145 and ARTH_RS21420 and ARTH_RS21655 and ARTH_RS01735.

Genes: ARTH_RS04315, ARTH_RS06435, ARTH_RS22685, ARTH_RS20805, ARTH_RS21520, ARTH_RS22145, ARTH_RS21420, ARTH_RS21655, ARTH_RS01735, ARTH_RS01045, ARTH_RS01055, ARTH_RS01060, ARTH_RS01050, ARTH_RS13410, ARTH_RS13405, ARTH_RS13415, ARTH_RS09505, ARTH_RS09500, ARTH_RS09510

Subsystem: Inorganic Ion Transport and Metabolism